Glycolate biosynthesis in Methylobacterium variabile

Class: Organic acid metabolism. Proteins placed by automatic annotation (unreviewed entries).

Sub-pathway: glycolate from 2-phosphoglycolate
Step 1 of 1: phosphoglycolate phosphatase (EC 3.1.3.18). Genes: VQ02_00440 (A0A0J6VVH5)
  2-phosphoglycolate + H2O = glycolate + phosphate [RHEA:14369]
